Pathway: Aminoacyl-tRNA biosynthesis - Drosophila miranda
KEGG pathway dmn00970
Organism: Drosophila miranda (Eukaryotes > Animals > Insects > Diptera)
Projected from a reference pathway through KEGG orthologs, so not all of it need apply to this organism.
Class: Genetic Information Processing > Translation

Reactions
L-Tyrosine => L-Tyrosyl-tRNA(Tyr). ATP + L-Tyrosine + tRNA(Tyr) <=> AMP + Diphosphate + L-Tyrosyl-tRNA(Tyr) (R02918, EC 6.1.1.1). Catalysed by tyrosyl-tRNA synthetase: TyrRS (108151150), 108159158, 117187960.
L-Alanine => L-Alanyl-tRNA. ATP + L-Alanine + tRNA(Ala) <=> AMP + Diphosphate + L-Alanyl-tRNA (R03038, EC 6.1.1.7). Catalysed by alanyl-tRNA synthetase: AlaRS-m (108151058), AlaRS (108162192).
L-Arginine => L-Arginyl-tRNA(Arg). ATP + L-Arginine + tRNA(Arg) <=> AMP + Diphosphate + L-Arginyl-tRNA(Arg) (R03646, EC 6.1.1.19). Catalysed by arginyl-tRNA synthetase: ArgRS-m (108155827), 117186101, 117186102, ArgRS (117186296).
L-Asparagine => L-Asparaginyl-tRNA(Asn). ATP + L-Asparagine + tRNA(Asn) <=> AMP + Diphosphate + L-Asparaginyl-tRNA(Asn) (R03648, EC 6.1.1.22). Catalysed by asparaginyl-tRNA synthetase: 108152351, AsnRS-m (108159731), AsnRS (108161925), 117186477.
L-Asparaginyl-tRNA(Asn) => L-Aspartyl-tRNA(Asn). L-Asparaginyl-tRNA(Asn) + L-Glutamate + Orthophosphate + ADP <=> L-Aspartyl-tRNA(Asn) + L-Glutamine + ATP + H2O (R04212, EC 6.3.5.6). Catalysed by aspartyl-tRNA(Asn)/glutamyl-tRNA(Gln) amidotransferase subunit A: GatA (108156623); aspartyl-tRNA(Asn)/glutamyl-tRNA(Gln) amidotransferase subunit B: GatB (108156635); aspartyl-tRNA(Asn)/glutamyl-tRNA(Gln) amidotransferase subunit C: GatC (108163160).
L-Cysteine => L-Cysteinyl-tRNA(Cys). ATP + L-Cysteine + tRNA(Cys) <=> AMP + Diphosphate + L-Cysteinyl-tRNA(Cys) (R03650, EC 6.1.1.16). Catalysed by cysteinyl-tRNA synthetase: 108159561, CysRS-m (108159791), 117189924.
L-Glutamine => Glutaminyl-tRNA. ATP + L-Glutamine + tRNA(Gln) <=> AMP + Diphosphate + Glutaminyl-tRNA (R03652, EC 6.1.1.18). Catalysed by glutaminyl-tRNA synthetase: GlnRS (108154682).
Glutaminyl-tRNA => L-Glutamyl-tRNA(Gln). Glutaminyl-tRNA + L-Glutamate + Orthophosphate + ADP <=> L-Glutamyl-tRNA(Gln) + L-Glutamine + ATP + H2O (R03905, EC 6.3.5.7). Catalysed by aspartyl-tRNA(Asn)/glutamyl-tRNA(Gln) amidotransferase subunit A: GatA; aspartyl-tRNA(Asn)/glutamyl-tRNA(Gln) amidotransferase subunit B: GatB; aspartyl-tRNA(Asn)/glutamyl-tRNA(Gln) amidotransferase subunit C: GatC.
Glycine => Glycyl-tRNA(Gly). ATP + Glycine + tRNA(Gly) <=> AMP + Diphosphate + Glycyl-tRNA(Gly) (R03654, EC 6.1.1.14). Catalysed by glycyl-tRNA synthetase: GlyRS (108153073).
L-Histidine => L-Histidyl-tRNA(His). ATP + L-Histidine + tRNA(His) <=> AMP + Diphosphate + L-Histidyl-tRNA(His) (R03655, EC 6.1.1.21). Catalysed by histidyl-tRNA synthetase: HisRS (108159792).
L-Isoleucine => L-Isoleucyl-tRNA(Ile). ATP + L-Isoleucine + tRNA(Ile) <=> AMP + Diphosphate + L-Isoleucyl-tRNA(Ile) (R03656, EC 6.1.1.5). Catalysed by isoleucyl-tRNA synthetase: IleRS-m (108152619), IleRS (108152622).
L-Leucine => L-Leucyl-tRNA. ATP + L-Leucine + tRNA(Leu) <=> AMP + Diphosphate + L-Leucyl-tRNA (R03657, EC 6.1.1.4). Catalysed by leucyl-tRNA synthetase: LeuRS-m (108152922), LeuRS (108162820).
L-Lysine => L-Lysyl-tRNA. ATP + L-Lysine + tRNA(Lys) <=> AMP + Diphosphate + L-Lysyl-tRNA (R03658, EC 6.1.1.6). Catalysed by lysyl-tRNA synthetase, class II: LysRS (108164692).
L-Methionine => L-Methionyl-tRNA. ATP + L-Methionine + tRNA(Met) <=> AMP + Diphosphate + L-Methionyl-tRNA (R03659, EC 6.1.1.10). Catalysed by methionyl-tRNA synthetase: MetRS-m (108157025), 108160306, 117189484.
L-Methionyl-tRNA + 10-Formyltetrahydrofolate <=> Tetrahydrofolate + N-Formylmethionyl-tRNA (R03940, EC 2.1.2.9). Catalysed by methionyl-tRNA formyltransferase: 108156744.
L-Phenylalanine => L-Phenylalanyl-tRNA(Phe). ATP + L-Phenylalanine + tRNA(Phe) <=> AMP + Diphosphate + L-Phenylalanyl-tRNA(Phe) (R03660, EC 6.1.1.20). Catalysed by phenylalanyl-tRNA synthetase alpha chain: alpha-PheRS (108153402), PheRS-m (108158522), 117192569; phenylalanyl-tRNA synthetase beta chain: beta-PheRS (108154976).
L-Proline => L-Prolyl-tRNA(Pro). ATP + L-Proline + tRNA(Pro) <=> AMP + Diphosphate + L-Prolyl-tRNA(Pro) (R03661, EC 6.1.1.15). Catalysed by prolyl-tRNA synthetase: ProRS-m (108153316); bifunctional glutamyl/prolyl-tRNA synthetase: GluProRS (108156134).
L-Serine => L-Seryl-tRNA(Ser). ATP + L-Serine + tRNA(Ser) <=> AMP + Diphosphate + L-Seryl-tRNA(Ser) (R03662, EC 6.1.1.11). Catalysed by seryl-tRNA synthetase: SerRS-m (108155738), Slimp (108157084), SerRS (108161988).
L-Threonine => L-Threonyl-tRNA(Thr). ATP + L-Threonine + tRNA(Thr) <=> AMP + Diphosphate + L-Threonyl-tRNA(Thr) (R03663, EC 6.1.1.3). Catalysed by threonyl-tRNA synthetase: ThrRS (108161805).
L-Tryptophan => L-Tryptophanyl-tRNA(Trp). ATP + L-Tryptophan + tRNA(Trp) <=> AMP + Diphosphate + L-Tryptophanyl-tRNA(Trp) (R03664, EC 6.1.1.2). Catalysed by tryptophanyl-tRNA synthetase: TrpRS-m (108151256), TrpRS (108155288).
L-Valine => L-Valyl-tRNA(Val). ATP + L-Valine + tRNA(Val) <=> AMP + Diphosphate + L-Valyl-tRNA(Val) (R03665, EC 6.1.1.9). Catalysed by valyl-tRNA synthetase: ValRS-m (108151799), ValRS (108158420).
L-Aspartate => L-Aspartyl-tRNA(Asp). tRNA(Asp) + L-Aspartate + ATP <=> L-Aspartyl-tRNA(Asp) + Diphosphate + AMP (R05577, EC 6.1.1.12). Catalysed by aspartyl-tRNA synthetase: AspRS-m (108161938); aspartyl-tRNA synthetase: 108159093.
L-Glutamate => L-Glutamyl-tRNA(Glu). tRNA(Glu) + L-Glutamate + ATP <=> L-Glutamyl-tRNA(Glu) + Diphosphate + AMP (R05578, EC 6.1.1.17). Catalysed by glutamyl-tRNA synthetase: GluRS-m (108151151); bifunctional glutamyl/prolyl-tRNA synthetase: GluProRS.
L-Serine => L-Seryl-tRNA(Sec). ATP + L-Serine + tRNA(Sec) <=> AMP + Diphosphate + L-Seryl-tRNA(Sec) (R08218, EC 6.1.1.11). Catalysed by seryl-tRNA synthetase: SerRS-m, Slimp, SerRS.
L-Seryl-tRNA(Sec) => O-Phosphoseryl-tRNA(Sec). L-Seryl-tRNA(Sec) + ATP <=> O-Phosphoseryl-tRNA(Sec) + ADP (R08223, EC 2.7.1.164). Catalysed by O-phosphoseryl-tRNA(Sec) kinase: Pstk (108152639).
O-Phosphoseryl-tRNA(Sec) => L-Selenocysteinyl-tRNA(Sec). O-Phosphoseryl-tRNA(Sec) + Selenophosphoric acid + H2O <=> L-Selenocysteinyl-tRNA(Sec) + 2 Orthophosphate (R08224, EC 2.9.1.2). Catalysed by O-phospho-L-seryl-tRNASec:L-selenocysteinyl-tRNA synthase: 108156354.
